A KEGG organism pathway
Organism: Halomonas litopenaei (Prokaryotes > Bacteria > other Gammaproteobacteria > Halomonas)
Projected from a reference pathway through KEGG orthologs, so not all of it need apply to this organism.
Only part of this genome's gene assignments is listed here.

## Genes
* polA (ACS8MR_01885): DNA polymerase I [K02335; EC 2.7.7.7]
* uvrB (ACS8MR_09950): excinuclease ABC subunit B [K03702]

This pathway is Nucleotide excision repair - Halomonas litopenaei.
KEGG pathway hlb03420
Class: Genetic Information Processing > Replication and repair

Nucleotide excision repair (NER) is a mechanism to recognize and repair bulky DNA damage caused by compounds, environmental carcinogens, and exposure to UV-light. In humans hereditary defects in the NER pathway are linked to at least three diseases: xeroderma pigmentosum (XP), Cockayne syndrome (CS), and trichothiodystrophy (TTD). The repair of damaged DNA involves at least 30 polypeptides within two different sub-pathways of NER known as transcription-coupled repair (TCR-NER) and global genome repair (GGR-NER). TCR refers to the expedited repair of lesions located in the actively transcribed strand of genes by RNA polymerase II (RNAP II). In GGR-NER the first step of damage recognition involves XPC-hHR23B complex together with XPE complex (in prokaryotes, uvrAB complex). The following steps of GGR-NER and TCR-NER are similar.
